Organism: Dialister hominis. Proteins placed by automatic annotation (unreviewed entries).

Sub-pathway: AMP from ADP
Step 1 of 1: adenylate kinase (EC 2.7.4.3). Genes: adk (Dia5BBH33_14760, A0A8D5A663)
  AMP + ATP = 2 ADP [RHEA:12973]

Pathway: AMP biosynthesis via salvage pathway (purine metabolism) in Dialister hominis.
